Amino acid metabolism > biosynthesis > aspartate family > aspartate-derived amino acids > isoleucine > acetolactate synthase complex
Setaria viridis, MapMan bin assignment (PLAZA 5.0)

Identifier: 4.1.2.2.8.3
Parent bin: Amino acid metabolism > biosynthesis > aspartate family > aspartate-derived amino acids > isoleucine
Child terms with annotated genes: Amino acid metabolism > biosynthesis > aspartate family > aspartate-derived amino acids > isoleucine > acetolactate synthase complex > catalytic subunit (1); Amino acid metabolism > biosynthesis > aspartate family > aspartate-derived amino acids > isoleucine > acetolactate synthase complex > regulatory subunit (2)

Amino acid metabolism > biosynthesis > aspartate family > aspartate-derived amino acids > isoleucine > acetolactate synthase complex > catalytic subunit (1):
- LOC117852066 (acetolactate synthase 2, chloroplastic)

Amino acid metabolism > biosynthesis > aspartate family > aspartate-derived amino acids > isoleucine > acetolactate synthase complex > regulatory subunit (2):
LOC117833495, LOC117861103
